Oxidative phosphorylation in Smittium simulii

Class: Energy metabolism. Proteins placed by automatic annotation (unreviewed entries).

Other members. Genes: BB561_002025 (A0A2T9YS23)
